Pathway: Porphyrin metabolism - Sporosarcina ureilytica
KEGG pathway surl00860
Organism: Sporosarcina ureilytica (Prokaryotes > Bacteria > Bacilli > Sporosarcina)
The steps and any description are KEGG's general ones. This genome's genes are matched to them by orthology.
Class: Metabolism > Metabolism of cofactors and vitamins

Porphyrins are a group of chemical compounds with the backbone ring structure consisting of four linked pyrrole units. Metal complexes of porphyrins, as well as those of corrinoids with the one-carbon shorter ring structure, play important biological roles. They include iron-containing heme, magnesium-containing chlorophyll, nickel-containing coenzyme F430 and cobalt-containing cobamide (such as vitamin B12 coenzyme) as shown in this map.

Heme biosynthesis, bacteria, glutamyl-tRNA => coproporphyrin III => heme (module M00926, complete in this genome)
1) L-Glutamyl-tRNA(Glu) => (S)-4-Amino-5-oxopentanoate. L-Glutamyl-tRNA(Glu) + NADPH + H+ <=> (S)-4-Amino-5-oxopentanoate + tRNA(Glu) + NADP+ (R04109, EC 1.2.1.70). Catalysed by glutamyl-tRNA reductase: BI350_08545.
2) (S)-4-Amino-5-oxopentanoate => 5-Aminolevulinate. 5-Aminolevulinate <=> (S)-4-Amino-5-oxopentanoate (R02272, EC 5.4.3.8). Catalysed by glutamate-1-semialdehyde 2,1-aminomutase: BI350_04095, BI350_08570.
3) 5-Aminolevulinate => Porphobilinogen. 2 5-Aminolevulinate <=> Porphobilinogen + 2 H2O (R00036, EC 4.2.1.24). Catalysed by porphobilinogen synthase: BI350_08565.
4) Porphobilinogen => Hydroxymethylbilane. 4 Porphobilinogen + H2O <=> Hydroxymethylbilane + 4 Ammonia (R00084, EC 2.5.1.61). Catalysed by hydroxymethylbilane synthase: BI350_08555.
5) Hydroxymethylbilane => Uroporphyrinogen III. Hydroxymethylbilane <=> Uroporphyrinogen III + H2O (R03165, EC 4.2.1.75). Catalysed by uroporphyrinogen-III synthase: BI350_08560.
6) Uroporphyrinogen III => Coproporphyrinogen III. Uroporphyrinogen III <=> Coproporphyrinogen III + 4 CO2 (R03197, EC 4.1.1.37). Catalysed by uroporphyrinogen decarboxylase: BI350_13990.
7) Coproporphyrinogen III => Coproporphyrin III. Coproporphyrinogen III + 3 Oxygen <=> Coproporphyrin III + 3 Hydrogen peroxide (R04178, EC 1.3.3.15). Catalysed by protoporphyrinogen/coproporphyrinogen III oxidase: BI350_13980, BI350_14795.
8) Coproporphyrin III => Fe-coproporphyrin III. Fe-coproporphyrin III + 2 H+ <=> Coproporphyrin III + Fe2+ (R11329, EC 4.99.1.9). Catalysed by protoporphyrin/coproporphyrin ferrochelatase: BI350_13985.
9) Fe-coproporphyrin III => Heme. Fe-coproporphyrin III + 2 Hydrogen peroxide <=> Heme + 2 CO2 + 4 H2O (R11522, EC 1.3.98.5). Catalysed by hydrogen peroxide-dependent heme synthase: BI350_15885.

Heme biosynthesis, plants and bacteria, glutamate => heme (module M00121, partly present)
1) L-Glutamate => L-Glutamyl-tRNA(Glu). Reaction R05578. No gene is listed for this step.
2) L-Glutamyl-tRNA(Glu) => (S)-4-Amino-5-oxopentanoate. Reaction R04109 (BI350_08545), as in step 1 of module M00926.
3) (S)-4-Amino-5-oxopentanoate => 5-Aminolevulinate. Reaction R02272 (BI350_04095, BI350_08570), as in step 2 of module M00926.
4) 5-Aminolevulinate => Porphobilinogen. Reaction R00036 (BI350_08565), as in step 3 of module M00926.
5) Porphobilinogen => Hydroxymethylbilane. Reaction R00084 (BI350_08555), as in step 4 of module M00926.
6) Hydroxymethylbilane => Uroporphyrinogen III. Reaction R03165 (BI350_08560), as in step 5 of module M00926.
7) Uroporphyrinogen III => Coproporphyrinogen III. Reaction R03197 (BI350_13990), as in step 6 of module M00926.
8) Coproporphyrinogen III => Protoporphyrinogen IX. Coproporphyrinogen III + 2 S-Adenosyl-L-methionine <=> Protoporphyrinogen IX + 2 CO2 + 2 L-Methionine + 2 5'-Deoxyadenosine (R06895, EC 1.3.98.3). Catalysed by oxygen-independent coproporphyrinogen III oxidase: BI350_04355, BI350_10440.
9) Protoporphyrinogen IX => Protoporphyrin. Protoporphyrinogen IX + 3 Oxygen <=> Protoporphyrin + 3 Hydrogen peroxide (R03222, EC 1.3.3.4). Catalysed by protoporphyrinogen/coproporphyrinogen III oxidase: BI350_13980, BI350_14795.
10) Protoporphyrin => Heme. Protoporphyrin + Fe2+ <=> Heme + 2 H+ (R00310, EC 4.98.1.1). Catalysed by protoporphyrin/coproporphyrin ferrochelatase: BI350_13985.

Cobalamin biosynthesis, cobyrinate a,c-diamide => cobalamin (module M00122, partly present)
1) Cob(II)yrinate a,c diamide => Adenosyl cobyrinate a,c diamide. 2 ATP + 2 Cob(II)yrinate a,c diamide + [Reduced NADPH---hemoprotein reductase] <=> 2 Triphosphate + 2 Adenosyl cobyrinate a,c diamide + [Oxidized NADPH---hemoprotein reductase] (R12184, EC 2.5.1.17). Catalysed by cob(I)alamin adenosyltransferase: BI350_15775.
2) Adenosyl cobyrinate a,c diamide => Adenosyl cobyrinate hexaamide. Adenosyl cobyrinate a,c diamide + 4 L-Glutamine + 4 ATP + 4 H2O <=> Adenosyl cobyrinate hexaamide + 4 L-Glutamate + 4 Orthophosphate + 4 ADP (R05225, EC 6.3.5.10). Catalysed by adenosylcobyric acid synthase: BI350_15795.
3) Adenosyl cobyrinate hexaamide => Adenosyl cobinamide. Reaction R07302. No gene is listed for this step.
4) Adenosyl cobinamide => Adenosyl cobinamide phosphate. Adenosyl cobinamide + ATP <=> Adenosyl cobinamide phosphate + ADP (R05221, EC 2.7.1.156). Catalysed by adenosylcobinamide kinase / adenosylcobinamide-phosphate guanylyltransferase: BI350_15780, BI350_15800. Alternatively: Adenosyl cobinamide + GTP <=> Adenosyl cobinamide phosphate + GDP (R06558, EC 2.7.1.156). Catalysed by adenosylcobinamide kinase / adenosylcobinamide-phosphate guanylyltransferase: BI350_15780, BI350_15800.
5) Adenosyl cobinamide phosphate => Adenosine-GDP-cobinamide. Adenosyl cobinamide phosphate + GTP <=> Adenosine-GDP-cobinamide + Diphosphate (R05222, EC 2.7.7.62). Catalysed by adenosylcobinamide kinase / adenosylcobinamide-phosphate guanylyltransferase: BI350_15780, BI350_15800.
6) New starting compound: Dimethylbenzimidazole => N1-(5-Phospho-alpha-D-ribosyl)-5,6-dimethylbenzimidazole. Reaction R04148. No gene is listed for this step.
7) N1-(5-Phospho-alpha-D-ribosyl)-5,6-dimethylbenzimidazole => alpha-Ribazole. N1-(5-Phospho-alpha-D-ribosyl)-5,6-dimethylbenzimidazole + H2O <=> alpha-Ribazole + Orthophosphate (R04594, EC 3.1.3.73). Catalysed by alpha-ribazole phosphatase: BI350_15785.
8) Adenosine-GDP-cobinamide + alpha-Ribazole => Cobamide coenzyme. Cobamide coenzyme + GMP <=> Adenosine-GDP-cobinamide + alpha-Ribazole (R05223, EC 2.7.8.26). Catalysed by adenosylcobinamide-GDP ribazoletransferase: BI350_15790.

Further reactions
Fe-coproporphyrin III => Heme. Fe-coproporphyrin III + 2 S-Adenosyl-L-methionine <=> Heme + 2 CO2 + 2 5'-Deoxyadenosine + 2 L-Methionine (R12002, EC 1.3.98.6). Catalysed by AdoMet-dependent heme synthase: BI350_14800.
Cob(I)yrinate a,c diamide => Adenosyl cobyrinate a,c diamide. Cob(I)yrinate a,c diamide + ATP <=> Adenosyl cobyrinate a,c diamide + Triphosphate (R05220, EC 2.5.1.17). Catalysed by cob(I)alamin adenosyltransferase: BI350_15775.
Uroporphyrinogen I => Coproporphyrinogen I. Uroporphyrinogen I <=> Coproporphyrinogen I + 4 CO2 (R04972, EC 4.1.1.37). Catalysed by uroporphyrinogen decarboxylase: BI350_13990.
Heme => Heme O. Heme + H2O + trans,trans-Farnesyl diphosphate <=> Heme O + Diphosphate (R07411, EC 2.5.1.141). Catalysed by heme o synthase: BI350_09050, BI350_13100.
Heme O => Heme A. Heme O + H2O + 2 Acceptor <=> Heme A + 2 Reduced acceptor (R07412, EC 1.17.99.9). Catalysed by heme a synthase: BI350_13105.
Cob(I)alamin => Cobamide coenzyme. ATP + Cob(I)alamin <=> Triphosphate + Cobamide coenzyme (R01492, EC 2.5.1.17). Catalysed by cob(I)alamin adenosyltransferase: BI350_15775.
L-Threonine O-3-phosphate => D-1-Aminopropan-2-ol O-phosphate. L-Threonine O-3-phosphate <=> D-1-Aminopropan-2-ol O-phosphate + CO2 (R06530, EC 4.1.1.81). Catalysed by threonine-phosphate decarboxylase: BI350_15805.
Cobinamide => Adenosyl cobinamide. ATP + Cobinamide <=> Triphosphate + Adenosyl cobinamide (R07268, EC 2.5.1.17). Catalysed by cob(I)alamin adenosyltransferase: BI350_15775.

Compounds on the reference map, across all species
L-Glutamate; Heme; Glycine; L-Threonine; Cobamide coenzyme; 5-Aminolevulinate; Bilirubin; Biliverdin; Cytochrome c; Cob(II)alamin; Siroheme; Cob(I)alamin; Porphobilinogen; Aquacob(III)alamin; Hydroxymethylbilane; Uroporphyrinogen III; Protoporphyrinogen IX; Hemoglobin; Chlorophyllide; Protoporphyrin; Precorrin 2; Uroporphyrin III; 4,5-Dioxopentanoate; Cyanocobalamin; Protochlorophyllide; L-Glutamyl-tRNA(Glu); Transferrin[Fe(II)]2; Dimethylbenzimidazole; Transferrin[Fe(III)]2; (R)-1-Aminopropan-2-ol; Coproporphyrinogen III; Aminoimidazole ribotide; Magnesium protoporphyrin; (S)-4-Amino-5-oxopentanoate; D-1-Aminopropan-2-ol O-phosphate; Magnesium protoporphyrin monomethyl ester; N1-(5-Phospho-alpha-D-ribosyl)-5,6-dimethylbenzimidazole; Chlorophyll a; Chlorophyll b; Uroporphyrinogen I; Uroporphyrin I; Coproporphyrinogen I; Coproporphyrin I; Coproporphyrin III; Precorrin 3A; Cobyrinate; Cobinamide; alpha-Ribazole; Coenzyme F430; Sirohydrochlorin; Apoferritin; Apotransferrin; Oxyhemoglobin; Myoglobin; Cytochrome a; Catalase; Peroxidase; (3Z)-Phycocyanobilin; Bilirubin beta-diglucuronide; L-Urobilinogen; I-Urobilinogen; D-Urobilinogen; L-Urobilin; Urobilin; D-Urobilin; Pheophytin a; Bacteriopheophytin; (3Z)-Phycoerythrobilin; (3Z)-Phytochromobilin; Precorrin 6Y; Precorrin 6X; Hydrogenobyrinate; Precorrin 3B; Precorrin 4; Precorrin 8X; Precorrin 5; Hydrogenobyrinate a,c diamide; Cob(II)yrinate a,c diamide; Cob(I)yrinate a,c diamide; Adenosyl cobyrinate a,c diamide; Adenosyl cobyrinate hexaamide; Adenosyl cobinamide; Adenosyl cobinamide phosphate; Adenosine-GDP-cobinamide; Bacteriochlorophyll a; Bacteriochlorophyll b; Cobalt-sirohydrochlorin; Cobalt-precorrin 4; Cobalt-precorrin 6; Cobalt-dihydro-precorrin 6; Cobalt-precorrin 8; 15,16-Dihydrobiliverdin; 13(1)-Hydroxy-magnesium-protoporphyrin IX 13-monomethyl ester; 13(1)-Oxo-magnesium-protoporphyrin IX 13-monomethyl ester; Divinylprotochlorophyllide; Divinyl chlorophyllide a; Divinylchlorophyll a; Zn-Bacteriochlorophyll a; L-Threonine O-3-phosphate; Fe2+; Fe3+; Heme A; Heme O; Cobalt-precorrin 5A; Cobalt-precorrin 5B; Cobalt-precorrin 7; 7(1)-Hydroxychlorophyllide a; Chlorophyllide b; Cobalt-factor III; Pheophorbide a; Red chlorophyll catabolite; Pyropheophorbide a; Primary fluorescent chlorophyll catabolite; 7(1)-Hydroxychlorophyll a; 3-Vinylbacteriochlorophyllide a; 3-Hydroxyethylbacteriochlorophyllide a; 3-Hydroxyethylchlorophyllide a; Bacteriochlorophyllide a; Bacteriochlorophyllide b; 8-Ethyl-12-methyl-3-vinylbacteriochlorophyllide d; Bacteriochlorophyllide d; Bacteriochlorophyllide c; Bacteriochlorophyll d; Bacteriochlorophyll c; Ferritin; 5-Oxo-delta-bilirubin; Geranylgeranyl bacteriochlorophyllide a; Fe-coproporphyrin III; 8,12-Diethyl-3-vinylbacteriochlorophyllide d; 12-Ethyl-8-propyl-3-vinylbacteriochlorophyllide d; 12-Ethyl-8-isobutyl-3-vinylbacteriochlorophyllide d; 8-Ethyl-12-methylbacteriochlorophyllide d; 8,12-Diethylbacteriochlorophyllide d; 12-Ethyl-8-propylbacteriochlorophyllide d; 12-Ethyl-8-isobutylbacteriochlorophyllide d; Geranylgeranyl bacteriochlorophyllide b; Nickel-sirohydrochlorin; Nickel-sirohydrochlorin a,c-diamide; 15,17(3)-Seco-F430-17(3)-acid; Bacteriochlorophyllide e; Biliverdin-IX-delta; Biliverdin-IX-beta; 5-Hydroxybenzimidazole; 12,18-Didecarboxysiroheme; Dihydro-heme d1; Heme d1; 5-Methoxybenzimidazole; 5-Methoxy-6-methylbenzimidazole

Modules complete in this genome
Heme biosynthesis, bacteria, glutamyl-tRNA => coproporphyrin III => heme (M00926)

Related pathways
Purine metabolism; Alanine, aspartate and glutamate metabolism; Glycine, serine and threonine metabolism; Riboflavin metabolism
